Ethylbenzene degradation - Sinorhizobium terangae
KEGG pathway steg00642
Organism: Sinorhizobium terangae (Prokaryotes > Bacteria > Alphaproteobacteria > Sinorhizobium)
Derived from the reference map by orthology, which does not show that the pathway is active here.
Class: Metabolism > Xenobiotics biodegradation and metabolism

[Reactions]
  Ethylbenzene => Styrene. Ethylbenzene <=> Styrene + 2 H+ (R05424, EC 1.14.12.12). Catalysed by naphthalene 1,2-dioxygenase ferredoxin component: QA637_22930.
  Ethylbenzene => (S)-1-Phenylethanol. Ethylbenzene + Oxygen + NADH + H+ <=> (S)-1-Phenylethanol + NAD+ + H2O (R05425, EC 1.14.12.12). Catalysed by naphthalene 1,2-dioxygenase ferredoxin component: QA637_22930.
  Acetophenone => 2-Hydroxyacetophenone. 2 Acetophenone + Oxygen <=> 2 2-Hydroxyacetophenone (R05427, EC 1.14.12.12). Catalysed by naphthalene 1,2-dioxygenase ferredoxin component: QA637_22930.
  (S)-1-Phenylethanol => Acetophenone. (S)-1-Phenylethanol + Oxygen + NADH + H+ <=> Acetophenone + NAD+ + 2 H2O (R05426, EC 1.14.12.12). Catalysed by naphthalene 1,2-dioxygenase ferredoxin component: QA637_22930.
